# Pentose and glucuronate interconversions - Monodelphis domestica (gray short-tailed opossum)
KEGG pathway mdo00040
Organism: Monodelphis domestica (gray short-tailed opossum) (Eukaryotes > Animals > Mammals > Didelphimorphia)
Genes are placed on KEGG's reference pathway by orthology. The organism may not use every step.
Class: Metabolism > Carbohydrate metabolism

[Glucuronate pathway (uronate pathway) (module M00014, complete in this genome)]
(1) UDP-glucose <=> UDP-glucuronate. UDP-glucose + H2O + 2 NAD+ <=> UDP-glucuronate + 2 NADH + 2 H+ (R00286, EC 1.1.1.22). Catalysed by UDPglucose 6-dehydrogenase: UGDH (100016058).
(2) UDP-glucuronate <=> beta-D-Glucuronoside. UDP-glucuronate + ROH <=> UDP + beta-D-Glucuronoside (R01383, EC 2.4.1.17). Catalysed by glucuronosyltransferase: UGT2A1 (100010818), 100025642, 100025419, 100025445, 100025470.
(3) beta-D-Glucuronoside => D-Glucuronate. H2O + beta-D-Glucuronoside <=> D-Glucuronate + Alcohol (R01478, EC 3.2.1.31). Catalysed by beta-glucuronidase: GUSB (100010196); klotho: KL (100617982).
(4) D-Glucuronate <=> L-Gulonate. L-Gulonate + NADP+ <=> D-Glucuronate + NADPH + H+ (R01481, EC 1.1.1.2). Catalysed by alcohol dehydrogenase (NADP+): AKR1A1 (100024617).
(5) L-Gulonate <=> 3-Dehydro-L-gulonate. L-Gulonate + NAD+ <=> 3-Dehydro-L-gulonate + NADH + H+ (R02640, EC 1.1.1.45). Catalysed by L-gulonate 3-dehydrogenase: CRYL1 (100023498).
(6) 3-Dehydro-L-gulonate <=> L-Xylulose. Reaction R01905. No gene is listed for this step.
(7) L-Xylulose <=> Xylitol. Xylitol + NADP+ <=> L-Xylulose + NADPH + H+ (R01904, EC 1.1.1.10). Catalysed by L-xylulose reductase: DCXR (100029860).
(8) Xylitol <=> D-Xylulose. Xylitol + NAD+ <=> D-Xylulose + NADH + H+ (R01896, EC 1.1.1.14). Catalysed by L-iditol 2-dehydrogenase: SORD (100012620).
(9) D-Xylulose <=> D-Xylulose 5-phosphate. ATP + D-Xylulose <=> ADP + D-Xylulose 5-phosphate (R01639, EC 2.7.1.17). Catalysed by xylulokinase: XYLB (100029439).

[Further reactions]
  D-Glucose 1-phosphate => UDP-glucose. UTP + D-Glucose 1-phosphate <=> Diphosphate + UDP-glucose (R00289, EC 2.7.7.9). Catalysed by UTP--glucose-1-phosphate uridylyltransferase: UGP2 (100033313).
  Xylitol <=> D-Xylose. Xylitol + NADP+ <=> D-Xylose + NADPH + H+ (R01431, EC 1.1.1.21). Catalysed by aldehyde reductase: AKR1B1 (100021757).
  D-Xylose => D-Xylonolactone. D-Xylose + NADP+ <=> D-Xylonolactone + NADPH + H+ (R01430, EC 1.1.1.179). Catalysed by dihydrodiol dehydrogenase / D-xylose 1-dehydrogenase (NADP): DHDH (100030403).
  D-Ribulose 5-phosphate <=> D-Xylulose 5-phosphate (R01529, EC 5.1.3.1). Catalysed by ribulose-phosphate 3-epimerase: RPE (100013218), 100018804, 100021737.
  D-Ribulose <=> D-Ribulose 5-phosphate. ATP + D-Ribulose <=> ADP + D-Ribulose 5-phosphate (R01526, EC 2.7.1.47). Catalysed by D-ribulokinase: FGGY (100032005).
  L-Arabitol <=> L-Arabinose. L-Arabitol + NAD+ <=> L-Arabinose + NADH + H+ (R01758, EC 1.1.1.21). Catalysed by aldehyde reductase: AKR1B1.
  L-Arabitol <=> L-Arabinose. L-Arabitol + NADP+ <=> L-Arabinose + NADPH + H+ (R01759, EC 1.1.1.21). Catalysed by aldehyde reductase: AKR1B1.
  D-Ribitol 5-phosphate <=> CDP-ribitol. CTP + D-Ribitol 5-phosphate <=> Diphosphate + CDP-ribitol (R02921, EC 2.7.7.40). Catalysed by D-ribitol-5-phosphate cytidylyltransferase: CRPPA (100021926).

[Modules complete in this genome]
  Ascorbate biosynthesis, animals, glucose-1P => ascorbate (M00129)
  Glucuronate pathway (uronate pathway) (M00014)
